Organism: Mycetocola zhujimingii CGMCC 1.16372, genome GCF_003065425.1 (Actinomycetota); 3 of 4 orthologous groups of one pathway present.

- ProB, Glutamate 5-kinase (COG0263; EC 2.7.2.11): C3E77_RS08445 (WP_108391233.1, 269 aa)
  L-glutamate + ATP = L-glutamyl 5-phosphate + ADP
- ProA, Gamma-glutamyl phosphate reductase (COG0014; EC 1.2.1.41): C3E77_RS08440 (WP_108391232.1, 437 aa)
  L-glutamate 5-semialdehyde + phosphate + NADP(+) = L-glutamyl 5-phosphate + NADPH + H(+)
- ProC, Pyrroline-5-carboxylate reductase (COG0345; EC 1.5.1.2): C3E77_RS01585 (WP_257791010.1, 287 aa)
  (1) L-proline + NAD(+) = (S)-1-pyrroline-5-carboxylate + NADH + 2 H(+). (2) L-proline + NADP(+) = (S)-1-pyrroline-5-carboxylate + NADPH + 2 H(+)
Not found in this genome: OCDMu (COG2423)

Pathway or system: Proline biosynthesis.
